WFDC12
Organism: Homo sapiens
Evidence: text mining, prediction, high-throughput screens or automatic expansion of pathway diagrams; not curated as such by hand
Identifier: Q8WWY7
Protein name: WAP four-disulfide core domain protein 12

Text-mined or predicted regulation:
- Transcription factors without a cited paper, each regulates transcription of WFDC12: CTCF [PAZAR, DoRothEA confidence D]